# RNA processing > pre-mRNA splicing > spliceosome-associated non-snRNP MOS4-associated complex (MAC) > associated components > component CRN/MAC10

Organism: Lotus japonicus
Source: MapMan bin assignment (PLAZA 5.0)

Genes assigned to this bin (3):
- Lj1g0024033
- Lj2g0023321
- LjContig00310g0016293

Identifier: 16.2.5.2.6
Parent bin: RNA processing > pre-mRNA splicing > spliceosome-associated non-snRNP MOS4-associated complex (MAC) > associated components
